A KEGG organism pathway
Organism: Pseudomonas agarici (Prokaryotes > Bacteria > other Gammaproteobacteria > Pseudomonas)
Genes are placed on KEGG's reference pathway by orthology. The organism may not use every step.
Only part of this genome's gene assignments is listed here.

[Genes]
* secA (AWM79_11920): preprotein translocase subunit SecA [K03070; EC 7.4.2.8]
* secY (AWM79_01100): preprotein translocase subunit SecY [K03076]
* tatA (AWM79_17490): sec-independent protein translocase protein TatA [K03116]
* tatB (AWM79_17495): sec-independent protein translocase protein TatB [K03117]
* fliI (AWM79_06395): ATP synthase in type III secretion protein N [K03224; EC 7.4.2.8]
* fliI (AWM79_18875): ATP synthase in type III secretion protein N [K03224; EC 7.4.2.8]

This pathway is Bacterial secretion system - Pseudomonas agarici.
KEGG pathway pagb03070
Class: Environmental Information Processing > Membrane transport
